1,6-anhydro-N-acetylmuramate degradation in Ectothiorhodospira haloalkaliphila

Class: Amino-sugar metabolism. Proteins placed by automatic annotation (unreviewed entries).

Member: anhydro-N-acetylmuramic acid kinase (EC 2.7.1.170). Genes: anmK (M911_03600, W8L394)
  1,6-anhydro-N-acetyl-beta-muramate + ATP + H2O = N-acetyl-D-muramate 6-phosphate + ADP + H(+) [RHEA:24952]
